# Terpenoid backbone biosynthesis - Pediococcus claussenii
KEGG pathway pce00900
Organism: Pediococcus claussenii (Prokaryotes > Bacteria > Bacilli > Pediococcus)
Projected from a reference pathway through KEGG orthologs, so not all of it need apply to this organism.
Class: Metabolism > Metabolism of terpenoids and polyketides

Terpenoids, also known as isoprenoids, are a large class of natural products consisting of isoprene (C5) units. There are two biosynthetic pathways, the mevalonate pathway and the non-mevalonate pathway or the MEP/DOXP pathway, for the terpenoid building blocks: isopentenyl diphosphate (IPP) and dimethylallyl diphosphate (DMAPP). The action of prenyltransferases then generates higher-order building blocks: geranyl diphosphate (GPP), farsenyl diphosphate (FPP), and geranylgeranyl diphosphate (GGPP), which are the precursors of monoterpenoids (C10), sesquiterpenoids (C15), and diterpenoids (C20), respectively. Condensation of these building blocks gives rise to the precursors of sterols (C30) and carotenoids (C40). The MEP/DOXP pathway is absent in higher animals and fungi, but in green plants the MEP/DOXP and mevalonate pathways co-exist in separate cellular compartments. The MEP/DOXP pathway, operating in the plastids, is responsible for the formation of essential oil monoterpenes and linalyl acetate, some sesquiterpenes, diterpenes, and carotenoids and phytol. The mevalonate pathway, operating in the cytosol, gives rise to triterpenes, sterols, and most sesquiterpenes.

## C10-C20 isoprenoid biosynthesis, bacteria (module M00364, complete in this genome)
Step 1: Dimethylallyl diphosphate + Isopentenyl diphosphate => Geranyl diphosphate. Dimethylallyl diphosphate + Isopentenyl diphosphate <=> Diphosphate + Geranyl diphosphate (R01658, EC 2.5.1.1). Catalysed by geranylgeranyl diphosphate synthase, type II: PECL_1060.
Step 2: Geranyl diphosphate + Isopentenyl diphosphate => trans,trans-Farnesyl diphosphate. Geranyl diphosphate + Isopentenyl diphosphate <=> Diphosphate + trans,trans-Farnesyl diphosphate (R02003, EC 2.5.1.10). Catalysed by geranylgeranyl diphosphate synthase, type II: PECL_1060.
Step 3: trans,trans-Farnesyl diphosphate + Isopentenyl diphosphate => Geranylgeranyl diphosphate. trans,trans-Farnesyl diphosphate + Isopentenyl diphosphate <=> Diphosphate + Geranylgeranyl diphosphate (R02061, EC 2.5.1.29). Catalysed by geranylgeranyl diphosphate synthase, type II: PECL_1060.

## C5 isoprenoid biosynthesis, mevalonate pathway (module M00095, partly present)
Step 1: Acetyl-CoA <=> Acetoacetyl-CoA. 2 Acetyl-CoA <=> CoA + Acetoacetyl-CoA (R00238, EC 2.3.1.9). Catalysed by acetyl-CoA C-acetyltransferase: thlA (PECL_1606).
Step 2: Acetoacetyl-CoA + Acetyl-CoA => (S)-3-Hydroxy-3-methylglutaryl-CoA. (S)-3-Hydroxy-3-methylglutaryl-CoA + CoA <=> Acetyl-CoA + H2O + Acetoacetyl-CoA (R01978, EC 2.3.3.10). Catalysed by hydroxymethylglutaryl-CoA synthase: PECL_1003.
Step 3: (S)-3-Hydroxy-3-methylglutaryl-CoA => (R)-Mevalonate. Reaction R02082. No gene is listed for this step.
Step 4: (R)-Mevalonate => (R)-5-Phosphomevalonate. ATP + (R)-Mevalonate <=> ADP + (R)-5-Phosphomevalonate (R02245, EC 2.7.1.36). Catalysed by mevalonate kinase: mvk (PECL_1022).
Step 5: (R)-5-Phosphomevalonate => (R)-5-Diphosphomevalonate. ATP + (R)-5-Phosphomevalonate <=> ADP + (R)-5-Diphosphomevalonate (R03245, EC 2.7.4.2). Catalysed by phosphomevalonate kinase: PECL_1024.
Step 6: (R)-5-Diphosphomevalonate => Isopentenyl diphosphate. ATP + (R)-5-Diphosphomevalonate <=> ADP + Orthophosphate + Isopentenyl diphosphate + CO2 (R01121, EC 4.1.1.33). Catalysed by diphosphomevalonate decarboxylase: mvaD (PECL_1023).
Step 7: Isopentenyl diphosphate <=> Dimethylallyl diphosphate (R01123, EC 5.3.3.2). Catalysed by isopentenyl-diphosphate Delta-isomerase: fni (PECL_1025).

## Further reactions
  (S)-3-Hydroxy-3-methylglutaryl-CoA <=> (R)-Mevalonate. (R)-Mevalonate + CoA + 2 NAD+ <=> (S)-3-Hydroxy-3-methylglutaryl-CoA + 2 NADH + 2 H+ (R02081, EC 1.1.1.88). Catalysed by hydroxymethylglutaryl-CoA reductase: PECL_85.
  4-(Cytidine 5'-diphospho)-2-C-methyl-D-erythritol => 2-Phospho-4-(cytidine 5'-diphospho)-2-C-methyl-D-erythritol. 4-(Cytidine 5'-diphospho)-2-C-methyl-D-erythritol + ATP <=> 2-Phospho-4-(cytidine 5'-diphospho)-2-C-methyl-D-erythritol + ADP (R05634, EC 2.7.1.148). Catalysed by 4-diphosphocytidyl-2-C-methyl-D-erythritol kinase: ispE (PECL_96).
  trans,trans-Farnesyl diphosphate => di-trans,poly-cis-Undecaprenyl diphosphate. trans,trans-Farnesyl diphosphate + 8 Isopentenyl diphosphate <=> di-trans,poly-cis-Undecaprenyl diphosphate + 8 Diphosphate (R06447, EC 2.5.1.31). Catalysed by undecaprenyl diphosphate synthase: uppS (PECL_989).

## Modules complete in this genome
  C10-C20 isoprenoid biosynthesis, bacteria (M00364)
